MapMan bin: Lipid metabolism > sphingolipid biosynthesis > serine C-palmitoyltransferase complex
Species: Actinidia chinensis
Database: MapMan bin assignment (PLAZA 5.0)
Identifier: 5.4.1
Parent bin: Lipid metabolism > sphingolipid biosynthesis
Child terms with annotated genes: Lipid metabolism > sphingolipid biosynthesis > serine C-palmitoyltransferase complex > catalytic subunit LCB1 (1); Lipid metabolism > sphingolipid biosynthesis > serine C-palmitoyltransferase complex > catalytic subunit LCB2 (1)

Lipid metabolism > sphingolipid biosynthesis > serine C-palmitoyltransferase complex > catalytic subunit LCB1 (1):
- Actinidia17302

Lipid metabolism > sphingolipid biosynthesis > serine C-palmitoyltransferase complex > catalytic subunit LCB2 (1):
- Actinidia18320
